Propanoyl-CoA degradation in Prevotella koreensis

Class: Metabolic intermediate metabolism. Proteins placed by automatic annotation (unreviewed entries).

Sub-pathway: succinyl-CoA from propanoyl-CoA
Step 3 of 3: methylmalonyl-CoA mutase (EC 5.4.99.2). Genes: mutA (EHV08_03540, A0A3S0P7R8)
  (R)-methylmalonyl-CoA = succinyl-CoA [RHEA:22888]
